Clusters of the STRING functional association network
Organism: Corchorus capsularis
Each line gives the genes, then the name.

CCACVL1_29248, CCACVL1_28558, CCACVL1_28428, CCACVL1_28181, CCACVL1_27739, CCACVL1_27538, CCACVL1_26470, CCACVL1_25873, CCACVL1_25059, CCACVL1_24189, CCACVL1_24190, CCACVL1_23099, CCACVL1_22987, CCACVL1_20924, CCACVL1_20519, CCACVL1_20104, CCACVL1_19391, CCACVL1_19286, CCACVL1_18625, CCACVL1_17966, CCACVL1_17049, CCACVL1_17057, CCACVL1_16342, CCACVL1_14795, CCACVL1_13547, CCACVL1_13081, CCACVL1_12733, CCACVL1_12674, CCACVL1_12487, CCACVL1_12197, CCACVL1_12009, CCACVL1_11827, CCACVL1_11675, CCACVL1_11468, CCACVL1_11328, CCACVL1_11183, CCACVL1_10815, CCACVL1_10645, CCACVL1_08161, CCACVL1_07975, CCACVL1_07447, CCACVL1_06855, CCACVL1_05985, CCACVL1_05415, CCACVL1_05365, CCACVL1_04331, CCACVL1_03748, CCACVL1_03236, CCACVL1_03078, CCACVL1_02595, CCACVL1_01667, CCACVL1_00541 -> Mixed, incl. Phosphatase complex, and Serine/threonine-specific protein phosphatase/bis(5-nucleosyl)-tetraphosphatase
CCACVL1_29248, CCACVL1_28558, CCACVL1_28428, CCACVL1_28181, CCACVL1_27739, CCACVL1_25873, CCACVL1_25059, CCACVL1_24189, CCACVL1_24190, CCACVL1_20924, CCACVL1_20519, CCACVL1_20104, CCACVL1_19391, CCACVL1_19286, CCACVL1_18625, CCACVL1_17966, CCACVL1_17049, CCACVL1_17057, CCACVL1_16342, CCACVL1_14795, CCACVL1_13547, CCACVL1_13081, CCACVL1_12733, CCACVL1_12674, CCACVL1_12487, CCACVL1_12197, CCACVL1_11468, CCACVL1_11328, CCACVL1_11183, CCACVL1_10815, CCACVL1_08161, CCACVL1_07975, CCACVL1_07447, CCACVL1_06855, CCACVL1_05985, CCACVL1_05415, CCACVL1_05365, CCACVL1_04331, CCACVL1_03748, CCACVL1_03236, CCACVL1_02595, CCACVL1_01667, CCACVL1_00541 -> Cyclin A/B1/B2 associated events during G2/M transition, and Magnesium-dependent protein serine/threonine phosphatase complex
CCACVL1_29248, CCACVL1_28558, CCACVL1_28428, CCACVL1_28181, CCACVL1_27739, CCACVL1_25873, CCACVL1_24189, CCACVL1_24190, CCACVL1_20924, CCACVL1_20519, CCACVL1_20104, CCACVL1_19391, CCACVL1_18625, CCACVL1_17966, CCACVL1_17049, CCACVL1_14795, CCACVL1_13081, CCACVL1_12733, CCACVL1_12674, CCACVL1_12487, CCACVL1_12197, CCACVL1_11468, CCACVL1_11328, CCACVL1_11183, CCACVL1_10815, CCACVL1_08161, CCACVL1_07975, CCACVL1_07447, CCACVL1_06855, CCACVL1_05985, CCACVL1_05415, CCACVL1_04331, CCACVL1_03748, CCACVL1_03236, CCACVL1_02595, CCACVL1_01667, CCACVL1_00541 -> Cyclin A/B1/B2 associated events during G2/M transition, and Magnesium-dependent protein serine/threonine phosphatase complex
CCACVL1_29248, CCACVL1_28428, CCACVL1_28181, CCACVL1_27739, CCACVL1_25873, CCACVL1_24189, CCACVL1_24190, CCACVL1_20924, CCACVL1_20104, CCACVL1_19391, CCACVL1_18625, CCACVL1_14795, CCACVL1_13081, CCACVL1_12733, CCACVL1_12487, CCACVL1_12197, CCACVL1_11183, CCACVL1_10815, CCACVL1_08161, CCACVL1_07447, CCACVL1_03748, CCACVL1_02595, CCACVL1_01667, CCACVL1_00541 -> Cyclin A/B1/B2 associated events during G2/M transition, and Protein phosphatase 2A, regulatory B subunit, B56
CCACVL1_28428, CCACVL1_27739, CCACVL1_25873, CCACVL1_24190, CCACVL1_20924, CCACVL1_20104, CCACVL1_19391, CCACVL1_18625, CCACVL1_14795, CCACVL1_13081, CCACVL1_12487, CCACVL1_12197, CCACVL1_11183, CCACVL1_10815, CCACVL1_08161, CCACVL1_07447, CCACVL1_03748, CCACVL1_02595, CCACVL1_01667 -> Cyclin A/B1/B2 associated events during G2/M transition, and Protein phosphatase 2A, regulatory B subunit, B56
CCACVL1_28428, CCACVL1_27739, CCACVL1_25873, CCACVL1_24190, CCACVL1_20924, CCACVL1_20104, CCACVL1_19391, CCACVL1_18625, CCACVL1_14795, CCACVL1_13081, CCACVL1_11183, CCACVL1_07447, CCACVL1_03748, CCACVL1_01667 -> Cyclin A/B1/B2 associated events during G2/M transition
CCACVL1_27739, CCACVL1_25873, CCACVL1_19391, CCACVL1_18625, CCACVL1_07447 -> ERK/MAPK targets, and Protein phosphatase 2A regulatory subunit PR55, conserved site
CCACVL1_24190, CCACVL1_20924, CCACVL1_20104, CCACVL1_13081, CCACVL1_03748 -> Cyclin A/B1/B2 associated events during G2/M transition
CCACVL1_28558, CCACVL1_20519, CCACVL1_17966, CCACVL1_17049, CCACVL1_12674, CCACVL1_11468, CCACVL1_11328, CCACVL1_06855, CCACVL1_05985, CCACVL1_05415, CCACVL1_04331, CCACVL1_03236 -> Mixed, incl. Protein phosphatase 2A homologues, catalytic domain., and Protein phosphatase 4 complex
CCACVL1_28558, CCACVL1_12674, CCACVL1_11328, CCACVL1_06855, CCACVL1_05985, CCACVL1_03236 -> Protein phosphatase 4 complex, and Serine/Threonine protein phosphatase PP2A-like
CCACVL1_27538, CCACVL1_23099, CCACVL1_12009, CCACVL1_11827, CCACVL1_03078 -> Serine-threonine protein phosphatase, N-terminal, and Negative regulation of phosphatase activity
CCACVL1_31059, CCACVL1_29863, CCACVL1_28677, CCACVL1_27658, CCACVL1_25522, CCACVL1_25097, CCACVL1_23324, CCACVL1_23325, CCACVL1_21972, CCACVL1_20828, CCACVL1_20477, CCACVL1_20218, CCACVL1_19025, CCACVL1_19027, CCACVL1_18912, CCACVL1_18688, CCACVL1_17869, CCACVL1_17795, CCACVL1_16398, CCACVL1_14660, CCACVL1_14008, CCACVL1_12750, CCACVL1_12704, CCACVL1_12367, CCACVL1_12336, CCACVL1_12329, CCACVL1_11490, CCACVL1_11363, CCACVL1_10247, CCACVL1_10236, CCACVL1_09245, CCACVL1_09241, CCACVL1_09032, CCACVL1_08911, CCACVL1_07842, CCACVL1_06535, CCACVL1_05833, CCACVL1_05238, CCACVL1_04711, CCACVL1_03976, CCACVL1_03710, CCACVL1_03091 -> Mixed, incl. RNA-mediated gene silencing, and Abacavir ADME
CCACVL1_31059, CCACVL1_29863, CCACVL1_27658, CCACVL1_25522, CCACVL1_25097, CCACVL1_23324, CCACVL1_23325, CCACVL1_21972, CCACVL1_20828, CCACVL1_20477, CCACVL1_20218, CCACVL1_19027, CCACVL1_18912, CCACVL1_17795, CCACVL1_16398, CCACVL1_14660, CCACVL1_14008, CCACVL1_12750, CCACVL1_12704, CCACVL1_12367, CCACVL1_12336, CCACVL1_11490, CCACVL1_11363, CCACVL1_10247, CCACVL1_10236, CCACVL1_09032, CCACVL1_07842, CCACVL1_06535, CCACVL1_05833, CCACVL1_05238, CCACVL1_04711, CCACVL1_03710, CCACVL1_03091 -> RNA-mediated gene silencing, and RNAi-mediated antiviral immune response
CCACVL1_31059, CCACVL1_27658, CCACVL1_25522, CCACVL1_25097, CCACVL1_23324, CCACVL1_23325, CCACVL1_21972, CCACVL1_20828, CCACVL1_20218, CCACVL1_18912, CCACVL1_17795, CCACVL1_14660, CCACVL1_14008, CCACVL1_12750, CCACVL1_12704, CCACVL1_11490, CCACVL1_11363, CCACVL1_10247, CCACVL1_10236, CCACVL1_09032, CCACVL1_06535, CCACVL1_05833, CCACVL1_05238, CCACVL1_04711, CCACVL1_03710, CCACVL1_03091 -> PAZ domain superfamily, and RNAi-mediated antiviral immune response
CCACVL1_31059, CCACVL1_25522, CCACVL1_23324, CCACVL1_23325, CCACVL1_21972, CCACVL1_20828, CCACVL1_20218, CCACVL1_18912, CCACVL1_17795, CCACVL1_14008, CCACVL1_12704, CCACVL1_11490, CCACVL1_11363, CCACVL1_10247, CCACVL1_10236, CCACVL1_09032, CCACVL1_06535, CCACVL1_05238, CCACVL1_03710, CCACVL1_03091 -> PAZ domain superfamily, and RNAi-mediated antiviral immune response
CCACVL1_25522, CCACVL1_18912, CCACVL1_17795, CCACVL1_12704, CCACVL1_11363, CCACVL1_10236, CCACVL1_09032, CCACVL1_05238, CCACVL1_03710, CCACVL1_03091 -> Argonaute linker 2 domain , and Ribonuclease III activity
CCACVL1_25522, CCACVL1_17795, CCACVL1_09032, CCACVL1_05238, CCACVL1_03091 -> Mid domain of argonaute, and Translin family
CCACVL1_21972, CCACVL1_20218, CCACVL1_14008, CCACVL1_11490, CCACVL1_06535 -> RNAi-mediated antiviral immune response, and Protein DCL-like
CCACVL1_29863, CCACVL1_19027, CCACVL1_16398, CCACVL1_12367, CCACVL1_07842 -> ERI-1-like, DEDDh 3-5 exonuclease domain, and Transcription, RNA-templated
CCACVL1_28677, CCACVL1_18688, CCACVL1_12329, CCACVL1_09245, CCACVL1_09241, CCACVL1_08911 -> Abacavir ADME, and Extensin domain
CCACVL1_30729, CCACVL1_29840, CCACVL1_29521, CCACVL1_28863, CCACVL1_27019, CCACVL1_24153, CCACVL1_23077, CCACVL1_22365, CCACVL1_21869, CCACVL1_21587, CCACVL1_21087, CCACVL1_17334, CCACVL1_16008, CCACVL1_15120, CCACVL1_14523, CCACVL1_14330, CCACVL1_13059, CCACVL1_12107, CCACVL1_10759, CCACVL1_10093, CCACVL1_09839, CCACVL1_09564, CCACVL1_09100, CCACVL1_07785, CCACVL1_07313, CCACVL1_06475, CCACVL1_05942, CCACVL1_05943, CCACVL1_05362, CCACVL1_03575, CCACVL1_01558 -> Mixed, incl. Ras GTPase-activating protein-binding protein, and TRAMP complex
CCACVL1_30729, CCACVL1_29521, CCACVL1_28863, CCACVL1_27019, CCACVL1_24153, CCACVL1_23077, CCACVL1_21587, CCACVL1_21087, CCACVL1_17334, CCACVL1_15120, CCACVL1_10759, CCACVL1_09564, CCACVL1_09100, CCACVL1_07313, CCACVL1_06475, CCACVL1_05362, CCACVL1_03575 -> Mixed, incl. Ras GTPase-activating protein-binding protein, and Nucleic acid binding NABP
CCACVL1_30729, CCACVL1_28863, CCACVL1_27019, CCACVL1_23077, CCACVL1_21587, CCACVL1_21087, CCACVL1_17334, CCACVL1_10759, CCACVL1_09564, CCACVL1_07313, CCACVL1_03575 -> Ras GTPase-activating protein-binding protein, and Nucleic acid binding NABP
CCACVL1_30729, CCACVL1_23077, CCACVL1_21587, CCACVL1_21087, CCACVL1_09564 -> Ras GTPase-activating protein-binding protein, and Nucleic acid binding NABP
CCACVL1_22365, CCACVL1_21869, CCACVL1_14523, CCACVL1_14330, CCACVL1_13059, CCACVL1_12107, CCACVL1_10093, CCACVL1_09839, CCACVL1_07785, CCACVL1_05942, CCACVL1_05943, CCACVL1_01558 -> Mixed, incl. TRAMP complex, and Methyl-CpG-binding domain-containing protein 13-like
CCACVL1_21869, CCACVL1_14330, CCACVL1_13059, CCACVL1_12107, CCACVL1_09839, CCACVL1_01558 -> Mixed, incl. Nucleotidyltransferase Trf4-like, and Methyl-CpG-binding domain-containing protein 13-like
CCACVL1_29440, CCACVL1_25367, CCACVL1_20750, CCACVL1_15891, CCACVL1_12054, CCACVL1_07120, CCACVL1_04962 -> Mixed, incl. Sterile alpha motif., and RNA 3 uridylation
CCACVL1_30723, CCACVL1_30450, CCACVL1_28787, CCACVL1_28696, CCACVL1_27922, CCACVL1_27802, CCACVL1_26982, CCACVL1_26977, CCACVL1_25951, CCACVL1_25933, CCACVL1_25935, CCACVL1_25740, CCACVL1_25115, CCACVL1_24898, CCACVL1_24263, CCACVL1_24135, CCACVL1_24043, CCACVL1_23999, CCACVL1_23125, CCACVL1_21639, CCACVL1_20744, CCACVL1_18942, CCACVL1_18943, CCACVL1_18849, CCACVL1_18847, CCACVL1_18859, CCACVL1_18848, CCACVL1_18832, CCACVL1_18623, CCACVL1_17442, CCACVL1_16674, CCACVL1_16626, CCACVL1_14705, CCACVL1_14284, CCACVL1_13967, CCACVL1_13197, CCACVL1_13187, CCACVL1_12749, CCACVL1_11355, CCACVL1_10402, CCACVL1_09677, CCACVL1_09496, CCACVL1_09105, CCACVL1_08970, CCACVL1_08938, CCACVL1_08758, CCACVL1_07372, CCACVL1_06661, CCACVL1_06588, CCACVL1_06542, CCACVL1_05900, CCACVL1_05754, CCACVL1_05494, CCACVL1_03758, CCACVL1_00695, CCACVL1_00637, CCACVL1_00512 -> Proteasome complex
CCACVL1_30723, CCACVL1_30450, CCACVL1_28787, CCACVL1_28696, CCACVL1_27922, CCACVL1_27802, CCACVL1_26982, CCACVL1_26977, CCACVL1_25951, CCACVL1_25933, CCACVL1_25935, CCACVL1_25115, CCACVL1_24898, CCACVL1_24263, CCACVL1_24135, CCACVL1_24043, CCACVL1_23999, CCACVL1_23125, CCACVL1_20744, CCACVL1_18942, CCACVL1_18943, CCACVL1_18847, CCACVL1_18848, CCACVL1_18832, CCACVL1_18623, CCACVL1_17442, CCACVL1_16674, CCACVL1_16626, CCACVL1_14705, CCACVL1_14284, CCACVL1_13967, CCACVL1_13197, CCACVL1_13187, CCACVL1_12749, CCACVL1_11355, CCACVL1_10402, CCACVL1_09677, CCACVL1_09496, CCACVL1_09105, CCACVL1_08970, CCACVL1_08938, CCACVL1_08758, CCACVL1_07372, CCACVL1_06661, CCACVL1_06588, CCACVL1_06542, CCACVL1_05900, CCACVL1_05494, CCACVL1_03758, CCACVL1_00695, CCACVL1_00637, CCACVL1_00512 -> Proteasome complex
CCACVL1_27802, CCACVL1_25951, CCACVL1_25933, CCACVL1_24263, CCACVL1_24135, CCACVL1_24043, CCACVL1_23999, CCACVL1_23125, CCACVL1_20744, CCACVL1_18942, CCACVL1_18848, CCACVL1_16674, CCACVL1_14705, CCACVL1_14284, CCACVL1_13967, CCACVL1_13197, CCACVL1_13187, CCACVL1_11355, CCACVL1_10402, CCACVL1_09496, CCACVL1_09105, CCACVL1_08938, CCACVL1_08758, CCACVL1_06661, CCACVL1_06588, CCACVL1_06542, CCACVL1_03758, CCACVL1_00695, CCACVL1_00512 -> Proteasome complex
CCACVL1_25933, CCACVL1_16674, CCACVL1_14705, CCACVL1_13967, CCACVL1_10402, CCACVL1_09496, CCACVL1_09105, CCACVL1_08758, CCACVL1_06588, CCACVL1_06542, CCACVL1_03758 -> Proteasome accessory complex
CCACVL1_14705, CCACVL1_10402, CCACVL1_09496, CCACVL1_08758, CCACVL1_06542, CCACVL1_03758 -> Proteasome regulatory particle, lid subcomplex, and RPN1, N-terminal
CCACVL1_27802, CCACVL1_24135, CCACVL1_23125, CCACVL1_20744, CCACVL1_18942, CCACVL1_14284, CCACVL1_13197, CCACVL1_13187, CCACVL1_11355, CCACVL1_08938, CCACVL1_00695 -> Proteasome, subunit alpha/beta
CCACVL1_24135, CCACVL1_23125, CCACVL1_18942, CCACVL1_13187, CCACVL1_11355, CCACVL1_08938 -> Proteasome subunit
CCACVL1_30956, CCACVL1_28062, CCACVL1_26520, CCACVL1_26051, CCACVL1_25310, CCACVL1_24121, CCACVL1_23387, CCACVL1_22487, CCACVL1_22215, CCACVL1_22138, CCACVL1_21959, CCACVL1_21008, CCACVL1_18587, CCACVL1_20464, CCACVL1_20109, CCACVL1_19954, CCACVL1_19710, CCACVL1_19267, CCACVL1_19104, CCACVL1_18864, CCACVL1_18615, CCACVL1_17694, CCACVL1_16308, CCACVL1_14472, CCACVL1_14134, CCACVL1_13939, CCACVL1_11117, CCACVL1_11057, CCACVL1_06776, CCACVL1_06269, CCACVL1_05737, CCACVL1_05523, CCACVL1_05524, CCACVL1_05186, CCACVL1_05203, CCACVL1_02701, CCACVL1_02122, CCACVL1_01538, CCACVL1_00276 -> Cytosolic large ribosomal subunit
CCACVL1_30723, CCACVL1_30450, CCACVL1_28787, CCACVL1_28696, CCACVL1_27922, CCACVL1_26982, CCACVL1_26977, CCACVL1_25935, CCACVL1_24898, CCACVL1_18943, CCACVL1_18847, CCACVL1_18832, CCACVL1_17442, CCACVL1_16626, CCACVL1_12749, CCACVL1_09677, CCACVL1_07372, CCACVL1_05900, CCACVL1_05494, CCACVL1_00637 -> Proteasome complex
CCACVL1_30723, CCACVL1_28787, CCACVL1_27922, CCACVL1_26977, CCACVL1_25935, CCACVL1_18847, CCACVL1_17442, CCACVL1_16626, CCACVL1_05900, CCACVL1_00637 -> Mixed, incl. 26S proteasome regulatory subunit P45-like, and Histone deubiquitination
CCACVL1_27922, CCACVL1_26977, CCACVL1_25935, CCACVL1_17442, CCACVL1_05900 -> 26S proteasome regulatory subunit P45-like, and Histone deubiquitination
CCACVL1_30450, CCACVL1_28696, CCACVL1_18943, CCACVL1_18832, CCACVL1_12749, CCACVL1_09677 -> Threonine protease
CCACVL1_30956, CCACVL1_28062, CCACVL1_26520, CCACVL1_25310, CCACVL1_24121, CCACVL1_23387, CCACVL1_22215, CCACVL1_22138, CCACVL1_21959, CCACVL1_21008, CCACVL1_18587, CCACVL1_20464, CCACVL1_20109, CCACVL1_19954, CCACVL1_19710, CCACVL1_19267, CCACVL1_19104, CCACVL1_18864, CCACVL1_18615, CCACVL1_14472, CCACVL1_14134, CCACVL1_11117, CCACVL1_11057, CCACVL1_06776, CCACVL1_06269, CCACVL1_05737, CCACVL1_05523, CCACVL1_05524, CCACVL1_05186, CCACVL1_05203, CCACVL1_02701, CCACVL1_02122, CCACVL1_01538, CCACVL1_00276 -> Cytosolic large ribosomal subunit
